Menaquinone biosynthesis in Phreatobacter stygius

Class: Quinol/quinone metabolism. Proteins placed by automatic annotation (unreviewed entries).

Sub-pathway: menaquinol from 1,4-dihydroxy-2-naphthoate
Step 2 of 2: demethylmenaquinone methyltransferase (EC 2.1.1.163); 2-methoxy-6-polyprenyl-1,4-benzoquinol methylase (EC 2.1.1.201). Genes: ubiE (E8M01_14960, A0A4D7AUM9)
  a 2-demethylmenaquinol + S-adenosyl-L-methionine = a menaquinol + S-adenosyl-L-homocysteine + H(+) [RHEA:42640]
  a 2-methoxy-6-(all-trans-polyprenyl)benzene-1,4-diol + S-adenosyl-L-methionine = a 5-methoxy-2-methyl-3-(all-trans-polyprenyl)benzene-1,4-diol + S-adenosyl-L-homocysteine + H(+) [RHEA:28286]
